Calvin cycle in Methylobacterium oryzae CBMB20

Class: Carbohydrate biosynthesis. Proteins placed by automatic annotation (unreviewed entries).

Member: fructose-bisphosphate aldolase (EC 4.1.2.13). Genes: fba (MOC_0162, A0A089NKR2)
  beta-D-fructose 1,6-bisphosphate = D-glyceraldehyde 3-phosphate + dihydroxyacetone phosphate [RHEA:14729]
